A KEGG organism pathway
Organism: Castanea sativa (European chestnut) (Eukaryotes > Plants > Eudicots > Beech family)
Genes are placed on KEGG's reference pathway by orthology. The organism may not use every step.
Only part of this genome's gene assignments is listed here.

Genes
- 142609480: exodeoxyribonuclease III [K01142; EC 3.1.11.2]
- 142608329: DNA polymerase epsilon subunit 1 [K02324; EC 2.7.7.7]
- 142630924: DNA polymerase epsilon subunit 2 [K02325; EC 2.7.7.7]
- 142605483: DNA polymerase epsilon subunit 3 [K02326; EC 2.7.7.7]
- 142632007: DNA polymerase delta subunit 1 [K02327; EC 2.7.7.7]
- 142611370: DNA polymerase delta subunit 2 [K02328]
- 142640381: DNA polymerase I [K02335; EC 2.7.7.7]
- 142637883: DNA polymerase delta subunit 3 [K03504]
- 142621173: DNA polymerase delta subunit 4 [K03505]
- 142627259: DNA polymerase lambda [K03512; EC 2.7.7.7, 4.2.99.-]
- 142605486: A/G-specific adenine glycosylase [K03575; EC 3.2.2.31]
- 142627585: uracil-DNA glycosylase [K03648; EC 3.2.2.27]
- 142610951: DNA-3-methyladenine glycosylase [K03652; EC 3.2.2.21]
- 142628084: flap endonuclease-1 [K04799; EC 3.1.-.-]
- 142630792: poly(ADP-ribose) glycohydrolase [K07759; EC 3.2.1.143]
- 142641587: bifunctional polynucleotide phosphatase/kinase [K08073; EC 3.1.3.32, 2.7.1.78]
- 142636668: formamidopyrimidine-DNA glycosylase [K10563; EC 3.2.2.23, 4.2.99.18]
- 142607832: replication factor C subunit 1 [K10754]
- 142618636: replication factor C subunit 3 [K10756]
- 142608164: protein mono-ADP-ribosyltransferase 3/4 [K10798; EC 2.4.2.-]
- 142633811: DNA-repair protein XRCC1 [K10803]
- 142633666: tyrosyl-DNA phosphodiesterase 1 [K10862; EC 3.1.4.-]
- 142609594: aprataxin [K10863; EC 3.6.1.70, 3.6.1.71, 3.6.1.72]
- 142619932: poly [ADP-ribose] polymerase 1 [K24070; EC 2.4.2.30]
- 142612842: poly [ADP-ribose] polymerase 2 [K28005; EC 2.4.2.30]

This pathway is Base excision repair - Castanea sativa (European chestnut).
KEGG pathway csaa03410
Class: Genetic Information Processing > Replication and repair
